One subsystem of Gut microbiome atlas model msp_0786, a genome-scale metabolic model of unclassified Muribaculaceae (metagenomic species pangenome msp_0786): 11 reactions.
The model file names no subsystems; reactions are grouped by the subsystem or pathway that their identifiers have in BiGG, VMH, KEGG or MetaCyc, so a group may be only a fragment of its pathway.

1. 5'-deoxy-5-fluorocytidine aminohydrolase, EC 3.5.4.5
   NH3 + Doxifluridine → H2O + H+ + 5'-Deoxy-5-fluorocytidine  (cytosol)

2. 5-fluorouridine:phosphate alpha-D-ribosyltransferase, EC 2.4.2.3
   Ribose 1-phosphate + 5-FU ⇌ Phosphate + H+ + 5-Fluorouridine  (cytosol)

3. ATP:5-fluorouridine 5'-phosphotransferase, EC 2.7.1.48
   ATP + 5-Fluorouridine ⇌ ADP + 5-Fluorouridine monophosphate  (cytosol)

4. 5-fluorouridine monophosphate:diphosphate, EC 2.4.2.10
   PRPP + 5-FU → PPi + 5-Fluorouridine monophosphate  (cytosol)

5. ATP:5-fluorodeoxyuridine 5'-phosphotransferase, EC 2.7.1.21
   ATP + Floxuridine → ADP + 5-Fluorodeoxyuridine monophosphate  (cytosol)

6. 6-thioinosine 5'-monophosphate:diphosphate, EC 2.4.2.8
   PRPP + Mercaptopurine ⇌ PPi + 6-Thioinosine 5'-monophosphate  (cytosol)

7. 6-thioinosine 5'-monophosphate:NAD+ oxidoreductase, EC 1.1.1.205
   H2O + NAD + 6-Thioinosine 5'-monophosphate ⇌ NADH + H+ + 6-Thioxanthine 5'-monophosphate  (cytosol)

8. 6-methylthiopurine 5'-monophosphate ribonucleotide:diphosphate, EC 2.4.2.8
   PRPP + 6-Methylmercaptopurine → PPi + 6-Methylthioinosine-5'-monophosphate  (cytosol)

9. 6-thioguanosine monophosphate:diphosphate, EC 2.4.2.8
   PRPP + Thioguanine ⇌ PPi + 6-Thioguanosine monophosphate  (cytosol)

10. 6-thioxanthine 5'-monophosphate:L-glutamine amido-ligase, EC 6.3.5.2
   PPi + AMP + L-Glutamate + H+ + 6-Thioguanosine monophosphate → H2O + ATP + L-Glutamine + 6-Thioxanthine 5'-monophosphate  (cytosol)

11. SN38 glucuronide glucuronosohydrolase, EC 3.2.1.31
   H2O + SN-38G → Glucuronate + SN-38  (cytosol)

Subsystem: Drug metabolism - other enzymes